MapMan bin: Protein modification > phosphorylation > TKL protein kinase superfamily > receptor-like protein kinase (RLCK-XIII)
Species: Magnolia biondii
Database: MapMan bin assignment (PLAZA 5.0)
Identifier: 18.4.1.43
Parent bin: Protein modification > phosphorylation > TKL protein kinase superfamily

Genes assigned to this bin (2):
- MBI04_g12485_MAGBIO
- MBI12_g22558_MAGBIO
